Glutathione biosynthesis

Organism: Oryza officinalis
Source: Plant Reactome R-OOF-1119483

Inferred computationally, by protein orthology, from the curated rice pathway; names of forms and residue numbers follow that pathway's proteins.

Parent pathway: Cofactor biosyntheses

Steps in order:

(1) Glutamate--cysteine ligase
Inputs: L-Cys + L-Glu + ATP
Outputs: gGluCys + Pi + ADP
Location: cytosol
Catalyst: Homologues of glutamate--cysteine ligase (LOC_OS05G03820.1), glutamate-cysteine ligase activity (EC 6.3.2.2)
Where:
  L-Cys = L-cysteine zwitterion
  L-Glu = L-glutamate(1-)
  gGluCys = L-gamma-glutamyl-L-cysteinate(1-)
  Homologues of glutamate--cysteine ligase (LOC_OS05G03820.1) = any of OfLcomp6360_c0_seq1, OfLcomp7039_c0_seq2, OfLcomp7039_c0_seq1, OfLcomp7039_c0_seq3
Follows, from another pathway: 5-oxoprolinase (ATP-hydrolysing) (in Gamma-glutamyl cycle)
Followed by: step 2

(2) glutathione synthetase
Inputs: gGluCys + ATP + Gly
Outputs: GSH + Pi + ADP
Location: cytosol
Catalyst: Homologues of glutathione synthetase (LOC_OS12G34380.1), glutathione synthase activity (EC 6.3.2.3)
Where:
  Gly = glycine zwitterion
  GSH = glutathionate(1-)
  Homologues of glutathione synthetase (LOC_OS12G34380.1) = any of OfLcomp4326_c0_seq4, OfLcomp128451_c0_seq1, OfLcomp29639_c0_seq1, OfLcomp29639_c0_seq2, OfLcomp4326_c0_seq2, OfLcomp4326_c0_seq1, OfLcomp4326_c0_seq3, OfLcomp485417_c0_seq1

Members (12): OfLcomp128451_c0_seq1, OfLcomp29639_c0_seq1, OfLcomp29639_c0_seq2, OfLcomp4326_c0_seq1, OfLcomp4326_c0_seq2, OfLcomp4326_c0_seq3, OfLcomp4326_c0_seq4, OfLcomp485417_c0_seq1, OfLcomp6360_c0_seq1, OfLcomp7039_c0_seq1, OfLcomp7039_c0_seq2, OfLcomp7039_c0_seq3